Protein homeostasis > ubiquitin-proteasome system > ubiquitin-fold protein deconjugation > RUB deconjugation > COP9 signalosome complex > component CSN7
Magnolia biondii, MapMan bin assignment (PLAZA 5.0)

Identifier: 19.2.3.3.1.7
Parent bin: Protein homeostasis > ubiquitin-proteasome system > ubiquitin-fold protein deconjugation > RUB deconjugation > COP9 signalosome complex

Genes assigned to this bin (1):
- MBI04_g07222_MAGBIO
